Organism: Rattus norvegicus (translated from human by orthology)

Regulation collected from pathway and interaction resources:
A0A0G2JSI8 regulates transcription of [this gene product] [HTRIdb; PMID 20610535]
Binding partners, no direction known: Appbp2 [HPRD, IntAct, SPIKE; PMID 16189514, 19060904]

Target: Kif6
Identifier: E9PSL8